Pathway: Acarbose and validamycin biosynthesis - Pseudomonas knackmussii
KEGG pathway pkc00525
Organism: Pseudomonas knackmussii (Prokaryotes > Bacteria > other Gammaproteobacteria > Pseudomonas)
The steps and any description are KEGG's general ones. This genome's genes are matched to them by orthology.
Class: Metabolism > Biosynthesis of other secondary metabolites

Reactions:
* D-Glucose 1-phosphate => dTDP-glucose. dTTP + D-Glucose 1-phosphate <=> Diphosphate + dTDP-glucose (R02328, EC 2.7.7.24). Catalysed by glucose-1-phosphate thymidylyltransferase: rmlA (PKB_5500).
* dTDP-glucose => dTDP-4-oxo-6-deoxy-D-glucose. dTDP-glucose <=> dTDP-4-oxo-6-deoxy-D-glucose + H2O (R06513, EC 4.2.1.46). Catalysed by dTDP-glucose 4,6-dehydratase: rfbb3 (PKB_5498).
